Organism: Lutispora thermophila DSM 19022. Proteins placed by automatic annotation (unreviewed entries).

Sub-pathway: spermidine from putrescine
Step 1 of 1: spermidine synthase (EC 2.5.1.16). Genes: speE (SAMN02745176_00616, A0A1M6BZI2)
  S-adenosyl 3-(methylsulfanyl)propylamine + putrescine = S-methyl-5'-thioadenosine + spermidine + H(+) [RHEA:12721]

Pathway: spermidine biosynthesis (amine and polyamine biosynthesis) in Lutispora thermophila DSM 19022.
